Bacterial cellulose biosynthesis in Pseudoroseicyclus aestuarii

Class: Glycan metabolism. Proteins placed by automatic annotation (unreviewed entries).

Other members. Genes: DFP88_101643 (A0A318T021)
